Organism: Morganella morganii sub morganii KT, genome GCF_000286435.2 (Gammaproteobacteria); 4 of 8 orthologous groups of one pathway present.

- CysJ, Sulfite reductase alpha subunit (flavoprotein) (COG0369; EC 1.8.1.2): MU9_RS05055 (WP_004236205.1, 590 aa), MU9_RS16965 (WP_004236337.1, 598 aa)
- CysI, Sulfite reductase beta subunit (hemoprotein) (COG0155; EC 1.8.1.2): MU9_RS16960 (WP_004236339.1, 575 aa)
- CysE, Serine acetyltransferase (COG1045; EC 2.3.1.30): MU9_RS02875 (WP_004236641.1, 266 aa)
- CysK, Cysteine synthase (COG0031; EC 2.5.1.47): MU9_RS08940 (WP_015422616.1, 293 aa), MU9_RS14660 (WP_004240255.1, 318 aa), MU9_RS16435 (WP_004236463.1, 346 aa)
Not found in this genome: CysN (COG2895), MET3 (COG2046), CysC (COG0529), CysH (COG0175)

Pathway or system: Cysteine biosynthesis.
